FMN biosynthesis in Corynebacterium jeikeium K411

Class: Cofactor biosynthesis. Proteins placed by automatic annotation (unreviewed entries).

Sub-pathway: FMN from riboflavin (ATP route)
Step 1 of 1: riboflavin kinase (EC 2.7.1.26); FAD synthase (EC 2.7.7.2). Genes: ribF (jk1136, Q4JV57)
  riboflavin + ATP = FMN + ADP + H(+) [RHEA:14357]
  FMN + ATP + H(+) = FAD + diphosphate [RHEA:17237]
